Pathway: Endocytosis - Rissa tridactyla (black-legged kittiwake)
KEGG pathway rtd04144
Organism: Rissa tridactyla (black-legged kittiwake) (Eukaryotes > Animals > Birds > other Neoaves)
Derived from the reference map by orthology, which does not show that the pathway is active here.
Class: Cellular Processes > Transport and catabolism

Interactions and regulation (reference wiring, genes placed by orthology):
  Key: -> activation, -| inhibition, => induced expression, =| repressed expression, --- binding, -+- dissociation, ..> indirect effect, -/- lost interaction, ... state change.
  TGFBR1/TGFBR2/128912523 [TGFBR2] phosphorylates SMAD3/128902009 [SMAD2]
  the complex of SH3KBP1 + SH3GL1 group (SH3GL1, SH3GL2, SH3GL3, SH3GLB1, SH3GLB2) + CBL/CBLB --- EGFR group (EGFR, PDGFRA, FGFR2, FGFR3, FGFR4, IGF1R)
  the complex of EPN2/EPN3 + EPS15L1/EPS15 --- EGFR group
  CBL group (CBL, CBLB, NEDD4, MDM2, TRAF6, RNF41, ITCH, SMURF1, SMURF2, WWP1, 128902120 [NEDD4L], 128903015 [NEDD4L]) ubiquitinates EGFR group
  The complex of GRK1 group (GRK1, GRK7, GRK2, GRK3, GRK4, GRK5, GRK6, 128919645 [GRK4_5_6]) + ARRB1 phosphorylates CXCR4/128905718 [CCR5]/128913168 [CXCR2]
  RHOA --- IL2RB/IL2RG/128904194 [IL2RA]
  SRC phosphorylates CAV1/CAV2/CAV3
  RAB11FIP5/RAB11FIP2/RAB11FIP1 --- RAB11A/RAB11B/128901158 [RAB11A]
  VPS45 --- RBSN
  RBSN --- RAB4A
  RAB4A --- RUFY2/RUFY1
  CHMP5 --- VPS4B/VPS4A
  VPS4B/VPS4A --- VTA1
  CHMP7 --- CHMP4B/CHMP4C
  CHMP4B/CHMP4C --- PDCD6IP
  CHMP1A/CHMP1B --- the complex of VPS4B/VPS4A + VTA1; CHMP2B
  HGS --- STAM/STAM2
  MVB12A/MVB12B --- PDCD6IP

Genes:
  PIP5K1C (128900631): phosphatidylinositol 4-phosphate 5-kinase type-1 gamma isoform X1 [K00889; EC 2.7.1.68]
  PIP5K1A (128901053): phosphatidylinositol 4-phosphate 5-kinase type-1 alpha isoform X1 [K00889; EC 2.7.1.68]
  PIP5K1B (128902533): phosphatidylinositol 4-phosphate 5-kinase type-1 beta isoform X1 [K00889; EC 2.7.1.68]
  GRK1 (128903928): rhodopsin kinase GRK1 [K00909; EC 2.7.11.14]
  GRK7 (128911126): rhodopsin kinase GRK7 [K00909; EC 2.7.11.14]
  GRK2 (128909217): beta-adrenergic receptor kinase 1 isoform X1 [K00910; EC 2.7.11.15]
  GRK3 (128917037): beta-adrenergic receptor kinase 2 [K00910; EC 2.7.11.15]
  PLD1 (128911018): phospholipase D1 isoform X1 [K01115; EC 3.1.4.4]
  DNM3 (128913328): dynamin-3 isoform X1 [K01528; EC 3.6.5.5]
  DNM1 (128917408): dynamin-1 isoform X1 [K01528; EC 3.6.5.5]
  HRAS (128908943): GTPase HRas [K02833]
  TRAF6 (128908737): TNF receptor-associated factor 6 [K03175; EC 2.3.2.27]
  HSPA8 (128918545): heat shock cognate 71 kDa protein [K03283]
  128905718: C-C chemokine receptor type 2-like [K04180]
  CXCR4 (128912245): C-X-C chemokine receptor type 4 [K04189]
  PARD3 (128905400): partitioning defective 3 homolog isoform X1 [K04237]
  EGFR (128904866): epidermal growth factor receptor isoform X1 [K04361; EC 2.7.10.1]
  PDGFRA (128910230): platelet-derived growth factor receptor alpha [K04363; EC 2.7.10.1]
  TGFBR2 (128905385): TGF-beta receptor type-2 [K04388; EC 2.7.11.30]
  128912523: TGF-beta receptor type-2-like [K04388; EC 2.7.11.30]
  CDC42 (128918259): cell division control protein 42 homolog [K04393]
  ARRB1 (128919550): beta-arrestin [K04439]
  128902009: mothers against decapentaplegic homolog 2 isoform X1 [K04500]
  RHOA (128915830): transforming protein RhoA [K04513]
  CLTA (128902324): clathrin light chain A isoform X1 [K04644]
  CLTB (128916136): clathrin light chain B [K04645]
  CLTC (128912634): clathrin heavy chain 1 isoform X1 [K04646]
  CLTCL1 (128917189): clathrin heavy chain 2 isoform X1 [K04646]
  TGFBR1 (128905077): TGF-beta receptor type-1 isoform X1 [K04674; EC 2.7.11.30]
  SMURF1 (128913674): E3 ubiquitin-protein ligase SMURF1 isoform X1 [K04678; EC 2.3.2.26]
  SMURF2 (128917815): E3 ubiquitin-protein ligase SMURF2 isoform X1 [K04678; EC 2.3.2.26]
  ZFYVE16 (128902150): zinc finger FYVE domain-containing protein 16 isoform X1 [K04679]
  ZFYVE9 (128913730): zinc finger FYVE domain-containing protein 9 isoform X1 [K04679]
  STAM (128905339): signal transducing adaptor molecule [K04705]
  STAM2 (128912587): signal transducing adaptor molecule [K04705]
  CBL (128918584): E3 ubiquitin-protein ligase CBL [K04707; EC 2.3.2.27]
  128913168: C-X-C chemokine receptor type 2 [K05050]
  128904194: interleukin 2 receptor alpha [K05068]
  IL2RB (128912298): interleukin 2 receptor beta [K05069]
  IL2RG (128915316): interleukin 2 receptor gamma [K05070]
  IGF1R (128915086): insulin-like growth factor 1 receptor isoform X1 [K05087; EC 2.7.10.1]
  FGFR2 (128911403): fibroblast growth factor receptor 2 isoform X1 [K05093; EC 2.7.10.1]
  FGFR3 (128910311): fibroblast growth factor receptor 3 isoform X1 [K05094; EC 2.7.10.1]
  FGFR4 (128916321): fibroblast growth factor receptor 4 isoform X1 [K05095; EC 2.7.10.1]
  ITCH (128916846): E3 ubiquitin-protein ligase Itchy homolog isoform X1 [K05632; EC 2.3.2.26]
  WWP1 (128905187): NEDD4-like E3 ubiquitin-protein ligase WWP1 isoform X1 [K05633; EC 2.3.2.26]
  SRC (128916657): proto-oncogene tyrosine-protein kinase Src [K05704; EC 2.7.10.2]
  GIT1 (128913140): G protein-coupled receptor kinase interactor 1 [K05737]
  ARPC5 (128914149): actin related protein 2/3 complex, subunit 5 [K05754]
  ARPC5L (128917400): actin related protein 2/3 complex, subunit 5 [K05754]
  ARPC4 (128915818): actin related protein 2/3 complex, subunit 4 [K05755]
  ARPC3 (128917226): actin related protein 2/3 complex, subunit 3 [K05756]
  ARPC1B (128913435): actin related protein 2/3 complex, subunit 1A/1B [K05757]
  ARPC1A (128913875): actin related protein 2/3 complex, subunit 1A/1B [K05757]
  ARPC2 (128912487): actin related protein 2/3 complex, subunit 2 [K05758]
  PRKCI (128910755): protein kinase C iota type isoform X1 [K06069; EC 2.7.11.13]
  PARD6G (128905940): partitioning defective protein 6 [K06093]
  PARD6A (128908814): partitioning defective protein 6 [K06093]
  PARD6B (128916845): partitioning defective protein 6 [K06093]
  CAV1 (128902422): caveolin 1 [K06278]
  TFRC (128911000): transferrin receptor protein 1 [K06503]
  IGF2R (128906550): cation-independent mannose-6-phosphate receptor [K06564]
  MDM2 (128907953): E3 ubiquitin-protein ligase Mdm2 isoform X1 [K06643; EC 2.3.2.27]
  128901664: class I histocompatibility antigen, F10 alpha chain-like [K06751]
  128901669: class I histocompatibility antigen, F10 alpha chain-like [K06751]
  128901670: class I histocompatibility antigen, F10 alpha chain-like [K06751]
  RAB35 (128916933): ras-related protein Rab-35 [K07876]
  RAB4A (128906844): Ras-related protein Rab-4A [K07879]
  RAB5A (128905317): ras-related protein Rab-5A isoform X1 [K07887]
  RAB5B (128903185): ras-related protein Rab-5B [K07888]
  RAB5C (128919115): ras-related protein Rab-5C [K07889]
  RAB31 (128905700): Ras-related protein Rab-22 [K07891]
  RAB22A (128916440): Ras-related protein Rab-22 [K07891]
  RAB7A (128915652): ras-related protein Rab-7a [K07897; EC 3.6.5.2]
  RAB8A (128900578): ras-related protein Rab-8A isoform X1 [K07901]
  RAB10 (128906747): ras-related protein Rab-10 [K07903]
  128901158: ras-related protein Rab-11A-like [K07904]
  RAB11A (128914823): ras-related protein Rab-11A [K07904]
  RAB11B (128900650): ras-related protein Rab-11B isoform X1 [K07905]
  ARF1 (128904822): ADP-ribosylation factor 1 [K07937]
  ARF3 (128901256): ADP-ribosylation factor 3 [K07938]
  ARF4 (128915451): ADP-ribosylation factor 4 [K07939]
  ARF5 (128909030): ADP-ribosylation factor 5 [K07940]
  ARF6 (128909259): ADP-ribosylation factor 6 [K07941]
  GRK4 (128910033): G protein-coupled receptor kinase 4 isoform X1 [K08291; EC 2.7.11.16]
  GRK5 (128911855): G protein-coupled receptor kinase 5 isoform X1 [K08291; EC 2.7.11.16]
  GRK6 (128916177): G protein-coupled receptor kinase 6 isoform X1 [K08291; EC 2.7.11.16]
  128919645: G protein-coupled receptor kinase 5-like isoform X1 [K08291; EC 2.7.11.16]
  DNAJC6 (128914277): DnaJ homolog subfamily C member 6 [K09526]
  128915128: protein PML-like [K10054; EC 2.3.2.-]
  PML (128915138): protein PML [K10054; EC 2.3.2.-]
  CAPZA1 (128900203): F-actin-capping protein subunit alpha-1 [K10364]
  CAPZA3 (128907882): LOW QUALITY PROTEIN: F-actin-capping protein subunit alpha-3 [K10364]
  CAPZA2 (128913070): F-actin-capping protein subunit alpha-2 [K10364]
  CAPZB (128918375): F-actin-capping protein subunit beta isoform X1 [K10365]
  128903888: kinesin heavy chain-like [K10396; EC 5.6.1.3]
  KIF5B (128905210): kinesin-1 heavy chain isoform X1 [K10396; EC 5.6.1.3]
  KIF5C (128913128): kinesin heavy chain [K10396; EC 5.6.1.3]
  NEDD4 (128914760): E3 ubiquitin-protein ligase NEDD4 isoform X1 [K10591; EC 2.3.2.26]
  SH3GL1 (128900589): endophilin-A [K11247]
  SH3GL2 (128902754): endophilin-A [K11247]
  SH3GL3 (128914543): endophilin-A [K11247]
  SH3GLB1 (128914270): endophilin-B1 isoform X1 [K11248]
  AP2A2 (128908364): AP-2 complex subunit alpha-2 isoform X1 [K11824]
  AP2B1 (128912433): AP-2 complex subunit beta-1 [K11825]
  AP2M1 (128911139): AP-2 complex subunit mu-1 [K11826]
  AP2S1 (128901623): AP-2 complex subunit sigma-1 [K11827]
  USP8 (128914580): ubiquitin carboxyl-terminal hydrolase 8 isoform X1 [K11839; EC 3.4.19.12]
  STAMBP (128919587): STAM-binding protein [K11866; EC 3.4.19.12]
  RNF41 (128903178): E3 ubiquitin-protein ligase NRDP1 isoform X1 [K11981; EC 2.3.2.27]
  HGS (128917879): hepatocyte growth factor-regulated tyrosine kinase substrate [K12182]
  TSG101 (128908347): tumor susceptibility gene 101 protein isoform X1 [K12183]
  VPS28 (128903604): vacuolar protein sorting-associated protein 28 homolog isoform X1 [K12184]
  VPS37C (128909629): vacuolar protein sorting-associated protein 37C [K12185]
  VPS37A (128910140): vacuolar protein sorting-associated protein 37A [K12185]
  VPS37D (128912874): vacuolar protein sorting-associated protein 37D isoform X1 [K12185]
  VPS37B (128917106): vacuolar protein sorting-associated protein 37B [K12185]
  MVB12A (128901471): ESCRT-I complex subunit MVB12 [K12186]
  MVB12B (128917352): ESCRT-I complex subunit MVB12 [K12186]
  SNF8 (128919271): vacuolar-sorting protein SNF8 [K12188]
  VPS25 (128919315): vacuolar protein-sorting-associated protein 25 isoform X1 [K12189]
  VPS36 (128915260): vacuolar protein-sorting-associated protein 36 isoform X1 [K12190]
  CHMP2B (128902173): charged multivesicular body protein 2b [K12192]
  CHMP4B (128916499): charged multivesicular body protein 4b [K12194]
  CHMP6 (128917995): charged multivesicular body protein 6 [K12195]
  VPS4B (128904834): vacuolar protein-sorting-associated protein 4 [K12196]
  VPS4A (128909020): vacuolar protein-sorting-associated protein 4 [K12196]
  CHMP1A (128909186): charged multivesicular body protein 1a [K12197]
  CHMP1B (128914828): charged multivesicular body protein 1b [K12197]
  CHMP5 (128905766): charged multivesicular body protein 5 [K12198]
  VTA1 (128907961): vacuolar protein sorting-associated protein VTA1 [K12199]
  PDCD6IP (128905200): programmed cell death 6-interacting protein isoform X1 [K12200]
  SH3KBP1 (128904521): SH3 domain-containing kinase-binding protein 1 [K12470]
  EPN2 (128913654): epsin [K12471]
  EPN3 (128917862): epsin [K12471]
  EPS15L1 (128900766): epidermal growth factor receptor substrate 15 [K12472]
  EPS15 (128913656): epidermal growth factor receptor substrate 15 [K12472]
  128902123: disabled homolog 2 [K12475]
  DAB2 (128902388): disabled homolog 2 [K12475]
  EHD4 (128908211): EH domain-containing protein 4 [K12477]
  EEA1 (128911205): early endosome antigen 1 [K12478]
  VPS45 (128901070): vacuolar protein sorting-associated protein 45 [K12479]
  RABEP1 (128912773): Rab GTPase-binding effector protein 1 [K12480]
  RBSN (128915678): rabenosyn-5 [K12481]
  RUFY2 (128910821): RUN and FYVE domain-containing protein 1/2 [K12482]
  RUFY1 (128916379): RUN and FYVE domain-containing protein 1/2 [K12482]
  RAB11FIP5 (128909836): Rab11 family-interacting protein 1/2/5 [K12484]
  RAB11FIP2 (128911507): Rab11 family-interacting protein 1/2/5 [K12484]
  RAB11FIP1 (128919638): Rab11 family-interacting protein 1/2/5 [K12484]
  RAB11FIP3 (128913451): Rab11 family-interacting protein 3/4 [K12485]
  RAB11FIP4 (128917962): Rab11 family-interacting protein 3/4 [K12485]
  SMAP1 (128906951): stromal membrane-associated protein [K12486]
  SMAP2 (128918853): stromal membrane-associated protein [K12486]
  GIT2 (128916860): G protein-coupled receptor kinase interactor 2 [K12487]
  ASAP1 (128904891): Arf-GAP with SH3 domain, ANK repeat and PH domain-containing protein [K12488]
  ASAP2 (128906568): Arf-GAP with SH3 domain, ANK repeat and PH domain-containing protein [K12488]
  ASAP3 (128919039): Arf-GAP with SH3 domain, ANK repeat and PH domain-containing protein [K12488]
  ACAP2 (128910879): arf-GAP with coiled-coil, ANK repeat and PH domain-containing protein 2 isoform X1 [K12489]
  ACAP3 (128918393): arf-GAP with coiled-coil, ANK repeat and PH domain-containing protein 3 [K12489]
  ARAP3 (128916258): Arf-GAP with Rho-GAP domain, ANK repeat and PH domain-containing protein 3 [K12490]
  AGAP3 (128904776): Arf-GAP with GTPase, ANK repeat and PH domain-containing protein 1/3/4/5/6/9/11 [K12491]
  AGAP1 (128912820): Arf-GAP with GTPase, ANK repeat and PH domain-containing protein 1/3/4/5/6/9/11 [K12491]
  ARFGAP1 (128916554): ADP-ribosylation factor GTPase-activating protein 1 [K12492]
  ARFGAP2 (128909545): ADP-ribosylation factor GTPase-activating protein 2/3 [K12493]
  ARFGAP3 (128917849): ADP-ribosylation factor GTPase-activating protein 2/3 [K12493]
  128902495: PH and SEC7 domain-containing protein [K12494]
  PSD (128911256): PH and SEC7 domain-containing protein [K12494]
  PSD2 (128916354): PH and SEC7 domain-containing protein [K12494]
  IQSEC3 (128914831): IQ motif and SEC7 domain-containing protein [K12495]
  IQSEC1 (128915613): IQ motif and SEC7 domain-containing protein [K12495]
  AMPH (128906234): amphiphysin [K12562]
  BIN1 (128912560): amphiphysin [K12562]
  CAV2 (128904152): caveolin 2 [K12958]
  CAV3 (128915696): caveolin 3 [K12959]
  128902120: E3 ubiquitin-protein ligase NEDD4-like isoform X1 [K13305; EC 2.3.2.26]
  128903015: E3 ubiquitin-protein ligase NEDD4-like isoform X1 [K13305; EC 2.3.2.26]
  128904291: folate receptor alpha-like [K13649]
  128918190: folate receptor gamma-like [K13649]
  CHMP7 (128919611): charged multivesicular body protein 7 isoform X1 [K15053]
  ACTR2 (128907148): actin-related protein 2 isoform X1 [K17260]
  128901935: sorting nexin-1/2 [K17917]
  SNX2 (128902437): sorting nexin-1/2 [K17917]
  SNX1 (128914517): sorting nexin-1/2 [K17917]
  SNX3 (128907462): sorting nexin-3/12 [K17918]
  SNX12 (128914481): sorting nexin-3/12 [K17918]
  SNX4 (128912784): sorting nexin-4 [K17919]
  SNX5 (128907014): sorting nexin-5/6/32 [K17920]
  SNX6 (128909274): sorting nexin-5/6/32 [K17920]
  ARAP1 (128918604): Arf-GAP with Rho-GAP domain, ANK repeat and PH domain-containing protein 1 [K18439]
  ARAP2 (128910360): Arf-GAP with Rho-GAP domain, ANK repeat and PH domain-containing protein 2 [K18440]
  CYTH4 (128903963): cytohesin [K18441]
  CYTH3 (128914107): cytohesin [K18441]
  CYTH1 (128917934): cytohesin [K18441]
  ARFGEF1 (128906128): brefeldin A-inhibited guanine nucleotide-exchange protein [K18442]
  ARFGEF2 (128916487): brefeldin A-inhibited guanine nucleotide-exchange protein [K18442]
  GBF1 (128911255): Golgi-specific brefeldin A-resistance guanine nucleotide exchange factor 1 [K18443]
  WASHC1 (128908175): WASH complex subunit 1 [K18461]
  128911875: WASH complex subunit 2 [K18462]
  WASHC3 (128915191): WASH complex subunit 3 [K18463]
  WASHC5 (128906302): WASH complex subunit 5 [K18464]
  WASHC4 (128907323): WASH complex subunit 4 [K18465]
  VPS26A (128910908): vacuolar protein sorting-associated protein 26A/B [K18466]
  VPS26B (128918588): vacuolar protein sorting-associated protein 26A/B [K18466]
  VPS29 (128916947): vacuolar protein sorting-associated protein 29 [K18467]
  128917055: vacuolar protein sorting-associated protein 29 [K18467]
  VPS35 (128908728): vacuolar protein sorting-associated protein 35 [K18468]
  ACTR3B (128906078): actin-related protein 3B isoform X1 [K18584]
  ACTR3 (128912286): actin-related protein 3 [K18584]
  PRKCZ (128918233): protein kinase C zeta type [K18952; EC 2.7.11.13]
  SPART (128919141): spartin [K19366]
  SPG21 (128914997): maspardin [K19367]
  ZFYVE27 (128911665): protrudin [K19368]
  WIPF2 (128903522): WAS/WASL-interacting protein [K19475]
  WIPF3 (128905976): WAS/WASL-interacting protein [K19475]
  WIPF1 (128912671): WAS/WASL-interacting protein [K19475]
  IST1 (128908736): vacuolar protein sorting-associated protein IST1 [K19476]
  SH3GLB2 (128917521): endophilin-B2 [K21269]
  CBLB (128904349): E3 ubiquitin-protein ligase CBL-B isoform X1 [K22517; EC 2.3.2.27]
  DNM2 (128901487): dynamin-2 isoform X1 [K23484; EC 3.6.5.5]
  SMAD3 (128914494): mothers against decapentaplegic homolog 3 [K23605]
  WASL (128915902): neural Wiskott-Aldrich syndrome protein [K23612]
  CHMP4C (128905949): charged multivesicular body protein 4c [K24782]
